Pathway: mRNA surveillance pathway - Littorina saxatilis
KEGG pathway lsax03015
Organism: Littorina saxatilis (Eukaryotes > Animals > other Protostomes > Mollusks)
Projected from a reference pathway through KEGG orthologs, so not all of it need apply to this organism.
Only part of this genome's gene assignments is listed here.
Class: Genetic Information Processing > Translation

Interactions and regulation (reference wiring, genes placed by orthology)
Key: -> activation, -| inhibition, => induced expression, =| repressed expression, --- binding, -+- dissociation, ..> indirect effect, -/- lost interaction, ... state change.
138981054 [NCBP1] --- 138983634 [NCBP2]; 138983731 [UPF1]
the complex of 138969001 [FIP1L1] + 138970870 [CPSF3] + 138952399 [CPSF2] + 138970805 [CPSF1] + 138959175 [CPSF4] --- the complex of 138979015 [PFS2] + 138964870 [WDR82] + 138951831 [PPP1C]/138959823 [PPP1C] + 138979026 [SSU72]
138951784 [SYMPK] --- the complex of 138978035 [CSTF1] + 138962130 [CSTF2] + 138962357 [CSTF3]
138982701 [ETF1] --- the complex of 138983731 [UPF1] + 138965275 [UPF2]
the complex of 138983731 [UPF1] + 138965275 [UPF2] --- 138957537 [ERF3]
138960280 [SMG1] --- 138958918 [PPP2C] group (138958918 [PPP2C], 138972544 [PPP2R1], 138982543 [PPP2R2], 138954431 [PPP2R3], 138983551 [PPP2R3])
138960280 [SMG1] -> 138983731 [UPF1] (phosphorylation, binding/association)
138958918 [PPP2C] group --- 138945532 [SMG5]; 138976811 [SMG6]
138945532 [SMG5] --- 138983731 [UPF1]
138976811 [SMG6] --- 138983731 [UPF1]

Genes
138967627: mRNA (guanine-N7-)-methyltransferase [K00565; EC 2.1.1.56]
138982701: peptide chain release factor subunit 1 [K03265]
138957537: peptide chain release factor subunit 3 [K03267]
138972544: serine/threonine-protein phosphatase 2A regulatory subunit A [K03456]
138982543: serine/threonine-protein phosphatase 2A regulatory subunit B [K04354]
138958918: serine/threonine-protein phosphatase 2A catalytic subunit beta isoform [K04382; EC 3.1.3.16]
138951784: symplekin [K06100]
138951831: serine/threonine-protein phosphatase PP1-beta catalytic subunit [K06269; EC 3.1.3.16]
138959823: uncharacterized protein [K06269; EC 3.1.3.16]
138975492: protein pelota [K06965]
138960280: serine/threonine-protein kinase SMG1 [K08873; EC 2.7.11.1]
138976811: protein SMG6 [K11124; EC 3.1.-.-]
138945532: protein SMG5 [K11125]
138954431: serine/threonine-protein phosphatase 2A regulatory subunit B'' subunit gamma-like [K11583]
138983551: serine/threonine-protein phosphatase 2A regulatory subunit B'' subunit beta-like isoform X1 [K11583]
138948511: ATP-dependent RNA helicase UAP56/SUB2 [K12812; EC 5.6.2.7]
138948709: RNA-binding protein 8A [K12876]
138966277: protein mago nashi [K12877]
138959246: THO complex subunit 4 [K12881]
138981054: nuclear cap-binding protein subunit 1 [K12882]
138983634: nuclear cap-binding protein subunit 2 [K12883]
138952925: ATP-dependent RNA helicase [K13025; EC 5.6.2.7]
138975873: RNA-binding protein FUS [K13098]
138968833: NTF2-related export protein 1/2 [K14285]
138982801: partner of Y14 and mago [K14294]
138961598: histone deacetylase complex subunit SAP18 [K14324]
138959247: RNA-binding protein with serine-rich domain 1 [K14325]
138983731: regulator of nonsense transcripts 1 [K14326; EC 5.6.2.5, 5.6.2.3]
138965275: regulator of nonsense transcripts 2 [K14327]
138953961: poly(A) polymerase [K14376; EC 2.7.7.19]
138966107: polyadenylate-binding protein 2 [K14396]
138965147: cleavage and polyadenylation specificity factor subunit 5 [K14397]
138981019: polyribonucleotide 5'-hydroxyl-kinase [K14399; EC 2.7.1.78]
138970805: cleavage and polyadenylation specificity factor subunit 1 [K14401]
138952399: cleavage and polyadenylation specificity factor subunit 2 [K14402]
138970870: cleavage and polyadenylation specificity factor subunit 3 [K14403; EC 3.1.27.-]
138959175: cleavage and polyadenylation specificity factor subunit 4 [K14404]
138969001: pre-mRNA 3'-end-processing factor FIP1 [K14405]
138978035: cleavage stimulation factor subunit 1 [K14406]
138962130: cleavage stimulation factor subunit 2 [K14407]
138962357: cleavage stimulation factor subunit 3 [K14408]
138975017: RNA-binding protein Musashi homolog 2-like isoform X1 [K14411]
138964870: COMPASS component SWD2 [K14962]
138979015: polyadenylation factor subunit 2 [K15542]
138979026: RNA polymerase II subunit A C-terminal domain phosphatase SSU72 [K15544; EC 3.1.3.16]
138978559: ATP-dependent RNA helicase DDX19/DBP5 [K18655; EC 5.6.2.7]
138975765: nucleoporin GLE1 [K18723]
